Depyrimidination

Organism: Danio rerio
Source: Reactome R-DRE-73928; GO: depyrimidination (GO:0045008)

Inferred computationally, by protein orthology, from the curated human pathway; names of forms and residue numbers follow that pathway's proteins.

Part of: Base-Excision Repair, AP Site Formation
Sub-pathways:
- Recognition and association of DNA glycosylase with site containing an affected pyrimidine (followed by: Cleavage of the damaged pyrimidine)
- Cleavage of the damaged pyrimidine

Evidence (PubMed): 10583946

Participating genes (sub-pathways included) (6): A0A0G2KZ26, E9QG27, X1WBY3, neil1, nthl1, ogg1